chlorogenic acid biosynthesis II

Organism: Physcomitrella patens
Source: MossCyc enzyme list, placed on PMN pathways by enzyme name (computationally predicted pathway/genome database)

Identifier: PWY-6040
Pathway class: Cinnamate Biosynthesis
Evidence in the reference record: computational

Summary (from the reference record of this pathway):
Chlorogenic acid 5-O-caffeoyl-D-quinic acid of the most widespread hydroxycinnamic acid derivatives in the plant kingdom. Their physiological roles include defense, disease resistance and role in growth regulation [PMID 2821918]. The reaction is strictly dependent on molecular oxygen and on NADPH as reducing cofactor. only one enzyme species which is responsible for the hydroxylation of the 5-O-(4-coumaric) esters of both D-quinate and shikimate. The activity of this enzyme is greatly increased by in vivo irradiation of the cells with blue/uv light. Biosynthesis of the predominant caffeic acid conjugates in carrot Daucus carota cells occurs via the corresponding 4-coumaric acid esters. Thus, in this system, 5-O-(4-coumaroyl)-D-quinate can be seen as the final intermediate in the chlorogenic acid pathway.

Reactions in order:
1. L-quinate + (E)-4-coumaroyl-CoA => trans-5-O-(4-coumaroyl)-D-quinate + coenzyme A (EC 2.3.1.133; RXN-2601)
   no enzyme is linked to this step in the database
2. H+ + trans-5-O-(4-coumaroyl)-D-quinate + dioxygen + NADPH => chlorogenate + H2O + NADP+ (EC 1.14.13.36; 1.14.13.36-RXN)
   enzyme: trans-5-O-(4-coumaroyl)-D-quinate,NADPH:oxygen oxidoreductase (3-hydroxylating), encoded by Pp3c4_15170, Pp3c4_30340, Pp3c3_20750, Pp3c12_8440
3. shikimate + (E)-4-coumaroyl-CoA => 4-coumaroylshikimate + coenzyme A (EC 2.3.1.133; 2.3.1.133-RXN)
   enzyme: shikimate O-hydroxycinnamoyltransferase, encoded by Pp3c21_8270, Pp3c2_29140, Pp3c27_3140, Pp3c27_3130, Pp3c7_26870, Pp3c24_11730, Pp3c16_11740
4. 4-coumaroylshikimate + NADPH + dioxygen + H+ => 5-O-caffeoylshikimate + NADP+ + H2O (EC 1.14.13.36; RXN-2581)
   enzyme: p-coumaroyl ester 3'-hydroxylase, encoded by Pp3c4_30340

Genes (11): Pp3c4_15170, Pp3c4_30340, Pp3c3_20750, Pp3c12_8440, Pp3c21_8270, Pp3c2_29140, Pp3c27_3140, Pp3c27_3130, Pp3c7_26870, Pp3c24_11730, Pp3c16_11740
